AMP biosynthesis via de novo pathway in Schistosoma bovis

Class: Purine metabolism. Proteins placed by automatic annotation (unreviewed entries).

Sub-pathway: AMP from IMP
Step 1 of 2: adenylosuccinate synthase (EC 6.3.4.4). Genes: DC041_0008621 (A0A430QK45)
  IMP + L-aspartate + GTP = N(6)-(1,2-dicarboxyethyl)-AMP + GDP + phosphate + 2 H(+) [RHEA:15753]
